MapMan bin: Cellular respiration > oxidative phosphorylation > cytochrome c reductase complex > peptidase component MPP heterodimer > subunit beta
Species: Punica granatum
Database: MapMan bin assignment (PLAZA 5.0)
Identifier: 2.4.3.3.2
Parent bin: Cellular respiration > oxidative phosphorylation > cytochrome c reductase complex > peptidase component MPP heterodimer

Genes assigned to this bin (1):
- PGR102G1979
